Selenocysteinyl-tRNA(Sec) biosynthesis in Methanolobus profundi

Class: Aminoacyl-tRNA biosynthesis. Proteins placed by automatic annotation (unreviewed entries).

Sub-pathway: L-seryl-tRNA(Sec) from L-serine and tRNA(Sec)
Step 1 of 1: serine--tRNA ligase (EC 6.1.1.11). Genes: serS (SAMN04488696_0147, A0A1I4NMV3)
  tRNA(Sec) + L-serine + ATP = L-seryl-tRNA(Sec) + AMP + diphosphate + H(+) [RHEA:42580]
  tRNA(Ser) + L-serine + ATP = L-seryl-tRNA(Ser) + AMP + diphosphate + H(+) [RHEA:12292]
